Organism: Carica papaya
Source: PapayaCyc enzyme list, placed on PMN pathways by enzyme name (computationally predicted pathway/genome database)

Reactions in order:
1. 2 H2O + UTP => 2 H+ + 2 phosphate + UMP (EC 3.6.1.5)
   no enzyme is linked to this step in the database
   follows step 5
2. UDP + H2O => phosphate + UMP + H+ (EC 3.6.1.6)
   no enzyme is linked to this step in the database
   follows step 3
3. ATP + UMP => ADP + UDP (EC 2.7.4.22, 2.7.4.14)
   enzyme: UMP kinase, encoded by EVM.TU.SUPERCONTIG_3.301, EVM.TU.SUPERCONTIG_41.58, EVM.TU.SUPERCONTIG_42.112, EVM.TU.SUPERCONTIG_5.101, EVM.TU.SUPERCONTIG_128.55
   follows step 1
4. H2O + UTP => H+ + phosphate + UDP (EC 3.6.1.15)
   no enzyme is linked to this step in the database
   follows step 5
5. ATP + UDP => ADP + UTP (EC 2.7.4.6)
   no enzyme is linked to this step in the database
   follows step 3
6. ATP + UTP + L-glutamine + H2O => 2 H+ + ADP + phosphate + CTP + L-glutamate (EC 6.3.4.2)
   enzyme: CTP synthetase, encoded by EVM.TU.SUPERCONTIG_30.54, evm.TU.contig_31283, evm.TU.contig_46978, EVM.TU.SUPERCONTIG_18.5
7. H2O + CTP => H+ + phosphate + CDP (EC 3.6.1.15)
   no enzyme is linked to this step in the database
8. ADP + CTP => ATP + CDP (EC 2.7.4.6)
   no enzyme is linked to this step in the database
   follows step 6
9. CDP + H2O => phosphate + CMP + H+ (EC 3.6.1.6)
   no enzyme is linked to this step in the database
   follows step 7, 11
10. 2 H2O + CTP => 2 H+ + 2 phosphate + CMP (EC 3.6.1.5)
   no enzyme is linked to this step in the database
   follows step 6
11. ATP + CMP <=> ADP + CDP (EC 2.7.4.14, 2.7.4.25)
   enzyme: CMP kinase, encoded by EVM.TU.SUPERCONTIG_3.301, EVM.TU.SUPERCONTIG_41.58
   follows step 9

Genes (9): EVM.TU.SUPERCONTIG_3.301, EVM.TU.SUPERCONTIG_41.58, EVM.TU.SUPERCONTIG_42.112, EVM.TU.SUPERCONTIG_5.101, EVM.TU.SUPERCONTIG_128.55, EVM.TU.SUPERCONTIG_30.54, evm.TU.contig_31283, evm.TU.contig_46978, EVM.TU.SUPERCONTIG_18.5

The pathway described above is: pyrimidine ribonucleotides interconversion

Identifier: PWY-5687
Synonyms: pyrimidine biosynthesis
Pathway class: Pyrimidine Nucleotide Biosynthesis
Linked pathways: UMP -> UMP biosynthesis I

Summary (from the reference record of this pathway):
General Background Pyrimidine and purine nucleotides represent fundamental compounds central to both primary metabolism and many aspects of secondary plant metabolism. Involved in many cellular processes, pyrimidines are considered of vital importance for growth, development and reproduction [PMID 16669783, 9576794]. The de novo biosynthesis of pyrimidine ribonucleotides gives rise to uridine-5'-phosphate (UMP) from which all other pyrimidines within the cell are derived. Further phosphotransfer and nucleotide modification reactions (illustrated in this pathway) convert the monophosphate to diphosphate and triphosphate nucleotides. UDP is of special importance as it serves as a glycosyl carrier in a plethora of reactions involved in many primary and secondary metabolism pathways. About This Pathway The pyrimidine nucleotide metabolism enclosing phosphotransfer and nucleotide modification routes appears to connect to a network of interacting metabolic pathways involved in growth and development which is not well understood [PMID 15561724]. The first enzyme of the pathway, uridylate kinase, catalyzes the phosphorylation of UMP to form UDP. The enzyme from plants catalyzes both the formation of UDP and CDP from their corresponding monophosphates, and was thus named UMP/CMP kinase [PMID 15604701]. The conserved glycine-rich sequence GGPG(S/A)GK, a hallmark for all eukaryotic monophosphokinases [PMID 17143579], has been found of significant importance for ATP binding and enzyme catalysis [PMID 1303803]. The next enzyme in the pathway, nucleoside diphosphate kinase (NDK), catalyzes a reaction in which the terminal phosphate of a nucleoside-triphosphate is transferred to a nucleoside-diphosphate - in this case, the transfer of a phosphate from ATP to UDP, forming UTP. The enzyme has a broad substrate specificity, and is involved in the biosynthesis of several nucleoside-triphosphates, including formation of CTP from CDP. In Arabidopsis thaliana the enzyme is encoded by a small gene family and has been demonstrated to mediate polar auxin transport in plants [PMID 15927941] and interact with other proteins conferring stress tolerance [PMID 12506203]. Interconversion between thymidine and cytidine nucleosides is made possible by the glutamine (or ammonia)-dependnet enzyme CTP synthetase.
